Homologous recombination - Paucibacter sp. KCTC 42545
KEGG pathway pkt03440
Organism: Paucibacter sp. KCTC 42545 (Prokaryotes > Bacteria > Betaproteobacteria > Roseateles)
Projected from a reference pathway through KEGG orthologs, so not all of it need apply to this organism.
Only part of this genome's gene assignments is listed here.
Class: Genetic Information Processing > Replication and repair

Genes:
* AT984_07635: polyribonucleotide nucleotidyltransferase [K00962; EC 2.7.7.8]
* AT984_14115: crossover junction endodeoxyribonuclease RuvC [K01159; EC 3.1.21.10]
* AT984_12370: replicative DNA helicase [K02314; EC 5.6.2.3]
* AT984_12165: DNA primase [K02316; EC 2.7.7.101]
* AT984_03965: DNA polymerase I [K02335; EC 2.7.7.7]
* AT984_18060: DNA polymerase III subunit beta [K02338; EC 2.7.7.7]
* AT984_06845: hypothetical protein [K02339; EC 2.7.7.7]
* AT984_16660: DNA polymerase III subunit delta [K02340; EC 2.7.7.7]
* AT984_08380: hypothetical protein [K02341; EC 2.7.7.7]
* AT984_06465: DNA polymerase III subunit epsilon [K02342; EC 2.7.7.7]
* AT984_12125: DNA polymerase III subunit epsilon [K02342; EC 2.7.7.7]
* AT984_18490: DNA polymerase III subunit epsilon [K02342; EC 2.7.7.7]
* AT984_05010: hypothetical protein [K02343; EC 2.7.7.7]
* AT984_12385: single-stranded DNA-binding protein [K02686]
* AT984_17235: single-stranded DNA-binding protein [K03111]
* AT984_22040: Holliday junction ATP-dependent DNA helicase RuvA [K03550]
* AT984_22035: ATP-dependent DNA helicase RuvB [K03551; EC 5.6.2.4]
* recA (AT984_17575): DNA recombination/repair protein RecA [K03553]
* AT984_17585: hypothetical protein [K03565]
* AT984_14560: exodeoxyribonuclease V subunit alpha [K03581; EC 3.1.11.5]
* AT984_14565: exodeoxyribonuclease V subunit beta [K03582; EC 3.1.11.5]
* AT984_14570: exodeoxyribonuclease V subunit gamma [K03583; EC 3.1.11.5]
* AT984_02350: DNA repair protein RecO [K03584]
* AT984_01705: DNA repair protein RecN [K03631]
* AT984_17245: ATP-dependent DNA helicase RecQ [K03654; EC 5.6.2.4]
* AT984_19290: ATP-dependent DNA helicase RecG [K03655; EC 5.6.2.4]
* AT984_03885: DNA helicase II [K03657; EC 5.6.2.4]
* AT984_16285: hypothetical protein [K03657; EC 5.6.2.4]
* AT984_21220: primosomal protein N' [K04066; EC 5.6.2.4]
* recR (AT984_05020): recombination protein RecR [K06187]
* AT984_03775: single-stranded-DNA-specific exonuclease RecJ [K07462; EC 3.1.-.-]
* AT984_00745: DNA helicase [K10742; EC 5.6.2.3, 3.1.-.-]
